One subsystem of Path2Models BMID000000141038, a genome-scale metabolic model of Frankia symbiont subsp. Datisca glomerata: 45 reactions and 66 genes.
The model assigns no subsystems; reactions are grouped by the KEGG pathway of their KEGG reaction, so a group may be only a fragment of its pathway. Arrows are two-way because the pipeline did not curate directions.

1. 2-(Nomega-L-arginino)succinate arginine-lyase (fumarate-forming), EC 4.3.2.1
   L-argininium(1+) + fumarate(2-) <-> (N(omega)-L-arginino)succinate(1-)  (intracellular)
   Genes: FsymDg_3270 or MetaCyc_GHLT_3297_MONOMER
   KEGG R01086

2. L-Citrulline:L-aspartate ligase (AMP-forming), EC 6.3.4.5
   H(+) + diphosphate(3-) + AMP + (N(omega)-L-arginino)succinate(1-) <-> L-citrulline zwitterion + ATP + L-aspartate(1-)  (intracellular)
   Genes: FsymDg_3271 or MetaCyc_GHLT_2171_MONOMER or MetaCyc_GHLT_3298_MONOMER
   KEGG R01954

3. Carbamoyl-phosphate:L-ornithine carbamoyltransferase, EC 2.1.3.3
   H(+) + L-citrulline zwitterion + phosphate <-> L-ornithinium(1+) + carbamoyl phosphate(2-)  (intracellular)
   Genes: FsymDg_3273 or MetaCyc_GHLT_3300_MONOMER
   KEGG R01398

4. N2-Acetyl-L-ornithine:L-glutamate N-acetyltransferase, EC 2.3.1.35
   L-ornithinium(1+) + N-acetyl-L-glutamate(2-) <-> N(2)-acetyl-L-ornithine zwitterion + L-glutamate  (intracellular)
   Genes: FsymDg_3277 or MetaCyc_GHLT_3304_MONOMER
   KEGG R02282

5. N2-Acetyl-L-ornithine amidohydrolase, EC 3.5.1.14, 3.5.1.16
   H2O + N(2)-acetyl-L-ornithine zwitterion <-> L-ornithinium(1+) + acetate  (intracellular)
   Genes: FsymDg_3277 or MetaCyc_GHLT_4001_MONOMER
   KEGG R00669

6. N2-Acetyl-L-ornithine:2-oxoglutarate aminotransferase, EC 2.6.1.11
   2-oxoglutarate + N(2)-acetyl-L-ornithine zwitterion <-> 2-acetamido-5-oxopentanoate + L-glutamate  (intracellular)
   Genes: MetaCyc_GHLT_970_MONOMER or MetaCyc_GHLT_2634_MONOMER or MetaCyc_GHLT_3302_MONOMER
   KEGG R02283

7. N-acetyl-L-glutamate-5-semialdehyde:NADP+ 5-oxidoreductase (phosphrylating), EC 1.2.1.38
   H(+) + N-acetyl-L-gamma-glutamyl phosphate(3-) + NADPH <-> 2-acetamido-5-oxopentanoate + NADP(+) + phosphate  (intracellular)
   Genes: FsymDg_3278 or MetaCyc_GHLT_3305_MONOMER
   KEGG R03443

8. (S)-1-pyrroline-5-carboxylate:NADP+ oxidoreductase, EC 1.5.1.12
   2 H2O + (S)-1-pyrroline-5-carboxylate + NADP(+) <-> H(+) + NADPH + L-glutamate  (intracellular)
   Genes: FsymDg_1118 or MetaCyc_GHLT_1134_MONOMER
   KEGG R00708

9. L-glutamate:NAD+ oxidoreductase (deaminating), EC 1.4.1.2, 1.4.1.3, 1.4.1.4
   H2O + NAD(+) + L-glutamate <-> H(+) + NADH(2-) + NH4(+) + 2-oxoglutarate  (intracellular)
   Genes: FsymDg_1073 or FsymDg_2813 or FsymDg_2814 or MetaCyc_GHLT_1089_MONOMER
   KEGG R00243

10. L-Glutamate:NADP+ oxidoreductase (deaminating), EC 1.4.1.13, 1.4.1.2, 1.4.1.3, 1.4.1.4
   H2O + NADP(+) + L-glutamate <-> H(+) + NH4(+) + 2-oxoglutarate + NADPH  (intracellular)
   Genes: FsymDg_1073 or FsymDg_2813 or FsymDg_2814 or MetaCyc_GHLT_1971_MONOMER
   KEGG R00248

11. putrescine:2-oxoglutarate aminotransferase, EC 2.6.1.29, 2.6.1.82
   putrescine + 2-oxoglutarate <-> 4-ammoniobutanal + L-glutamate  (intracellular)
   Genes: MetaCyc_GHLT_3302_MONOMER
   KEGG R01155

12. 4-aminobutanal:NAD+ 1-oxidoreductase, EC 1.2.1.-, 1.2.1.19, 1.2.1.3
   H2O + 4-ammoniobutanal + NAD(+) <-> 2 H(+) + NADH(2-) + 4-aminobutanoate  (intracellular)
   Genes: MetaCyc_GHLT_972_MONOMER
   KEGG R02549

13. 4-Guanidinobutanoate amidinohydrolase, EC 3.5.3.7
   urea + 4-aminobutanoate <-> 4-guanidinobutanoic acid zwitterion + H2O  (intracellular)
   Genes: MetaCyc_GHLT_1239_MONOMER
   KEGG R01990

14. 4-Guanidinobutanamide amidohydrolase, EC 3.5.1.4
   H2O + 4-guanidiniumylbutanamide(1+) <-> 4-guanidinobutanoic acid zwitterion + NH4(+)  (intracellular)
   Genes: MetaCyc_GHLT_3800_MONOMER
   KEGG R03180

15. Urea amidohydrolase, EC 3.5.1.5
   2 H(+) + urea + H2O <-> CO(2) + 2 NH4(+)  (intracellular)
   Genes: FsymDg_1191 or FsymDg_1192 or FsymDg_1193 or MetaCyc_GHLT_1208_MONOMER or MetaCyc_GHLT_1209_MONOMER or MetaCyc_GHLT_1210_MONOMER
   KEGG R00131

16. ATP:carbamate phosphotransferase, EC 2.7.2.2
   2 H(+) + carbamoyl phosphate(2-) + ADP <-> CO(2) + NH4(+) + ATP  (intracellular)
   KEGG R00150

17. Carbon-dioxide:ammonia ligase (ADP-forming,carbamate-phosphorylating), EC 6.3.4.16
   3 H(+) + carbamoyl phosphate(2-) + 2 ADP + phosphate <-> CO(2) + NH4(+) + H2O + 2 ATP  (intracellular)
   Genes: MetaCyc_GHLT_3342_MONOMER
   KEGG R00149

18. L-Arginine:oxygen 2-oxidoreductase (decarboxylating), EC 1.13.12.1
   dioxygen + L-argininium(1+) <-> CO(2) + H2O + 4-guanidiniumylbutanamide(1+)  (intracellular)
   KEGG R00559

19. L-arginine carboxy-lyase (agmatine-forming), EC 4.1.1.19
   H(+) + L-argininium(1+) <-> CO(2) + agmatinium(2+)  (intracellular)
   KEGG R00566

20. Agmatine amidinohydrolase, EC 3.5.3.11
   H2O + agmatinium(2+) <-> urea + putrescine  (intracellular)
   Genes: FsymDg_1222 or FsymDg_3870 or MetaCyc_GHLT_1239_MONOMER or MetaCyc_GHLT_3901_MONOMER
   KEGG R01157

21. Putrescine:oxygen oxidoreductase (deaminating), EC 1.4.3.10, 1.4.3.22, 1.4.3.6
   NH4(+) + hydrogen peroxide + 4-ammoniobutanal <-> putrescine + H2O + dioxygen  (intracellular)
   KEGG R01151

22. Creatine amidinohydrolase, EC 3.5.3.3
   H2O + creatine zwitterion <-> urea + sarcosine  (intracellular)
   KEGG R01566

23. L-Glutamate:ammonia ligase (ADP-forming), EC 6.3.1.2
   H(+) + L-glutamine zwitterion + ADP + phosphate <-> NH4(+) + ATP + L-glutamate  (intracellular)
   Genes: FsymDg_0707 or FsymDg_3229 or FsymDg_3230 or FsymDg_3234 or MetaCyc_GHLT_721_MONOMER or MetaCyc_GHLT_3253_MONOMER or MetaCyc_GHLT_3254_MONOMER or MetaCyc_GHLT_3258_MONOMER
   KEGG R00253

24. (S)-1-pyrroline-5-carboxylate:NAD+ oxidoreductase, EC 1.5.1.-, 1.5.1.12
   2 H2O + (S)-1-pyrroline-5-carboxylate + NAD(+) <-> H(+) + NADH(2-) + L-glutamate  (intracellular)
   Genes: FsymDg_1118
   KEGG R00707

25. acetyl-CoA:L-glutamate N-acetyltransferase, EC 2.1.4.1, 2.3.1.1
   H(+) + CoA + N-acetyl-L-glutamate(2-) <-> acetyl-CoA(4-) + L-glutamate  (intracellular)
   Genes: FsymDg_3277 or MetaCyc_GHLT_3304_MONOMER
   KEGG R00259

26. L-Glutamate 5-semialdehyde:NAD+ oxidoreductase, EC 1.5.1.12
   H2O + L-glutamic 5-semialdehyde zwitterion + NAD(+) <-> 2 H(+) + NADH(2-) + L-glutamate  (intracellular)
   Genes: FsymDg_1118
   KEGG R00245

27. ATP:L-glutamate 5-phosphotransferase, EC 2.7.2.11
   ATP + L-glutamate <-> L-gamma-glutamyl phosphate(2-) + ADP  (intracellular)
   Genes: FsymDg_1536 or MetaCyc_GHLT_1554_MONOMER
   KEGG R00239

28. L-glutamate-5-semialdehyde:NADP+ 5-oxidoreductase (phosphorylating), EC 1.2.1.41
   H(+) + L-gamma-glutamyl phosphate(2-) + NADPH <-> L-glutamic 5-semialdehyde zwitterion + NADP(+) + phosphate  (intracellular)
   Genes: FsymDg_1539 or MetaCyc_GHLT_1557_MONOMER
   KEGG R03313

29. R03314
   H(+) + H2O + (S)-1-pyrroline-5-carboxylate <-> L-glutamic 5-semialdehyde zwitterion  (intracellular)
   KEGG R03314

30. L-Proline:NADP+ 5-oxidoreductase, EC 1.5.1.2
   2 H(+) + (S)-1-pyrroline-5-carboxylate + NADPH <-> L-proline + NADP(+)  (intracellular)
   Genes: FsymDg_4061 or FsymDg_4062 or MetaCyc_GHLT_4096_MONOMER
   KEGG R01251

31. trans-4-Hydroxy-L-proline:NADP+ 5-oxidoreductase, EC 1.5.1.12, 1.5.1.2
   H(+) + H(+) + NADPH + 1-pyrroline-3-hydroxy-5-carboxylate <-> NADP(+) + trans-4-hydroxy-L-proline zwitterion  (intracellular)
   Genes: FsymDg_4061
   KEGG R03293

32. trans-4-Hydroxy-L-proline:NAD+ 5-oxidoreductase, EC 1.5.1.12, 1.5.1.2
   H(+) + H(+) + NADH(2-) + 1-pyrroline-3-hydroxy-5-carboxylate <-> NAD(+) + trans-4-hydroxy-L-proline zwitterion  (intracellular)
   Genes: FsymDg_4061
   KEGG R03291

33. trans-4-Hydroxy-L-proline:(acceptor) oxidoreductase, EC 1.5.-.-, 1.5.1.12, 1.5.99.8
   H(+) + FADH2 + 1-pyrroline-3-hydroxy-5-carboxylate <-> trans-4-hydroxy-L-proline zwitterion + FAD  (intracellular)
   Genes: FsymDg_4061
   KEGG R03295

34. L-Proline:NAD+ 5-oxidoreductase, EC 1.5.1.2, 1.5.99.8
   H(+) + H(+) + NADH(2-) + (S)-1-pyrroline-5-carboxylate <-> L-proline + NAD(+)  (intracellular)
   Genes: FsymDg_4061 or FsymDg_4062
   KEGG R01248

35. L-1-Pyrroline-3-hydroxy-5-carboxylate:NAD+ oxidoreductase, EC 1.5.1.-, 1.5.1.12
   2 H2O + NAD(+) + 1-pyrroline-3-hydroxy-5-carboxylate <-> H(+) + NADH(2-) + 4-hydroxy-L-glutamate(1-)  (intracellular)
   Genes: FsymDg_1118 or MetaCyc_GHLT_1134_MONOMER
   KEGG R04444

36. L-1-Pyrroline-3-hydroxy-5-carboxylate:NADP+ oxidoreductase, EC 1.5.1.12
   2 H2O + NADP(+) + 1-pyrroline-3-hydroxy-5-carboxylate <-> H(+) + 4-hydroxy-L-glutamate(1-) + NADPH  (intracellular)
   Genes: FsymDg_1118
   KEGG R04445

37. L-erythro-4-Hydroxyglutamate:NAD+ oxidoreductase, EC 1.5.1.12, 1.5.99.8
   H2O + L-4-hydroxyglutamate semialdehyde + NAD(+) <-> 2 H(+) + NADH(2-) + 4-hydroxy-L-glutamate(1-)  (intracellular)
   Genes: FsymDg_1118 or FsymDg_4062
   KEGG R05051

38. N4-Acetylaminobutanal:NAD+ oxidoreductase, EC 1.2.1.3
   2 H(+) + NADH(2-) + 4-acetamidobutanoate <-> 4-acetamidobutanal + H2O + NAD(+)  (intracellular)
   Genes: MetaCyc_GHLT_879_MONOMER or MetaCyc_GHLT_1905_MONOMER or MetaCyc_GHLT_2729_MONOMER or MetaCyc_GHLT_3514_MONOMER
   KEGG R05050

39. N-succinyl-L-glutamate 5-semialdehyde:NAD+ oxidoreductase, EC 1.2.1.71
   2 H(+) + NADH(2-) + N-(3-carboxylatopropanoyl)-L-glutamate(3-) <-> N-succinyl-L-glutamic 5-semialdehyde(2-) + H2O + NAD(+)  (intracellular)
   Genes: MetaCyc_GHLT_879_MONOMER or MetaCyc_GHLT_1905_MONOMER or MetaCyc_GHLT_2729_MONOMER or MetaCyc_GHLT_3514_MONOMER
   KEGG R05049

40. L-proline:(acceptor) oxidoreductase, EC 1.5.99.8
   H(+) + AH2 + (S)-1-pyrroline-5-carboxylate <-> L-proline + an oxidized electron acceptor  (intracellular)
   Genes: FsymDg_4062 or FsymDg_4061 or MetaCyc_GHLT_4097_MONOMER
   KEGG R01253

41. L-Glutamine amidohydrolase, EC 1.4.1.13, 1.4.7.1, 3.5.1.2, 3.5.1.38, 4.3.3.6, 6.3.5.4, 6.3.5.5
   H2O + L-glutamine zwitterion <-> NH4(+) + L-glutamate  (intracellular)
   Genes: FsymDg_0707 or FsymDg_3229 or FsymDg_3230 or FsymDg_3234 or MetaCyc_GHLT_2409_MONOMER or MetaCyc_GHLT_2574_MONOMER or MetaCyc_GHLT_1971_MONOMER or MetaCyc_GHLT_2837_MONOMER or MetaCyc_GHLT_3343_MONOMER
   KEGG R00256

42. ATP:N-acetyl-L-glutamate 5-phosphotransferase, EC 2.7.2.8
   ATP + N-acetyl-L-glutamate(2-) <-> N-acetyl-L-gamma-glutamyl phosphate(3-) + ADP  (intracellular)
   Genes: FsymDg_3276 or MetaCyc_GHLT_3303_MONOMER
   KEGG R02649

43. N-Methylimidazolidine-2,4-dione amidohydrolase (ATP-hydrolysing), EC 3.5.2.14
   2 H(+) + N-carbamoylsarcosinate + ADP + phosphate <-> N-methylhydantoin + 2 H2O + ATP  (intracellular)
   Genes: FsymDg_0990 or FsymDg_4129
   KEGG R03187

44. Creatinine amidohydrolase, EC 3.5.2.10
   creatinine + H2O <-> creatine zwitterion  (intracellular)
   Genes: FsymDg_2777 or MetaCyc_GHLT_2800_MONOMER
   KEGG R01884

45. S-Adenosyl-L-methionine:guanidinoacetate N-methyltransferase, EC 2.1.1.2
   H(+) + S-adenosyl-L-homocysteine + creatine zwitterion <-> S-adenosyl-L-methionine + guanidinoacetic acid zwitterion  (intracellular)
   Genes: MetaCyc_GHLT_518_MONOMER
   KEGG R01883

Subsystem: Arginine and proline metabolism